# Ascorbate and aldarate metabolism - Candidatus Methylacidiphilum fumarolicum
KEGG pathway mfh00053
Organism: Candidatus Methylacidiphilum fumarolicum (Prokaryotes > Bacteria > Verrucomicrobiota > Methylacidiphilum)
The steps and any description are KEGG's general ones. This genome's genes are matched to them by orthology.
Class: Metabolism > Carbohydrate metabolism

## UDP-GlcA/GalA biosynthesis, UDP-Glc => UDP-GlcA => UDP-GalA (module M00999, complete in this genome)
(1) UDP-glucose => UDP-glucuronate. UDP-glucose + H2O + 2 NAD+ <=> UDP-glucuronate + 2 NADH + 2 H+ (R00286, EC 1.1.1.22). Catalysed by UDPglucose 6-dehydrogenase: tuaD (MFUM_0009).
(2) UDP-glucuronate <=> UDP-D-galacturonate (R01385, EC 5.1.3.6). Catalysed by UDP-glucuronate 4-epimerase: MFUM_0566.

## Further reactions
* GDP-mannose <=> GDP-L-galactose (R00889, EC 5.1.3.18). Catalysed by GDP-D-mannose 3', 5'-epimerase: MFUM_2356.
* GDP-mannose <=> GDP-L-gulose (R07672, EC 5.1.3.18). Catalysed by GDP-D-mannose 3', 5'-epimerase: MFUM_2356.
* GDP-L-gulose <=> GDP-L-galactose (R07673, EC 5.1.3.-). Catalysed by GDP-D-mannose 3', 5'-epimerase: MFUM_2356.

## Modules complete in this genome
* UDP-GlcA/GalA biosynthesis, UDP-Glc => UDP-GlcA => UDP-GalA (M00999)
